Clade-specific metabolism > Brassicaceae > glucosinolate biosynthesis > methylthioalkylmalate isomerase heterodimer > large subunit
Vaccinium macrocarpon, MapMan bin assignment (PLAZA 5.0)

Identifier: 30.1.1.3.1
Parent bin: Clade-specific metabolism > Brassicaceae > glucosinolate biosynthesis > methylthioalkylmalate isomerase heterodimer

Genes assigned to this bin (2):
- vmacro08559
- vmacro08560
